A KEGG organism pathway
Organism: Kitasatospora dryopteridis KL5 (Prokaryotes > Bacteria > Actinomycetota > Kitasatosporales)
Genes are placed on KEGG's reference pathway by orthology. The organism may not use every step.
Only part of this genome's gene assignments is listed here.

Reactions
* (2S)-Lactyl-2-diphospho-5'-guanosine + 7,8-Didemethyl-8-hydroxy-5-deazariboflavin => Coenzyme F420-0. 7,8-Didemethyl-8-hydroxy-5-deazariboflavin + (2S)-Lactyl-2-diphospho-5'-guanosine <=> Coenzyme F420-0 + GMP (R09398, EC 2.7.8.28). Catalysed by LPPG:FO 2-phospho-L-lactate transferase: cofD (ACQ614_14005).
* O-Phospho-L-serine => L-Serine. O-Phospho-L-serine + H2O <=> L-Serine + Orthophosphate (R00582, EC 3.1.3.3). Catalysed by phosphoserine phosphatase: serB (ACQ614_26030).
* Enolpyruvoyl-2-diphospho-5'-guanosine + 7,8-Didemethyl-8-hydroxy-5-deazariboflavin => Dehydro coenzyme F420-0. Enolpyruvoyl-2-diphospho-5'-guanosine + 7,8-Didemethyl-8-hydroxy-5-deazariboflavin <=> GMP + Dehydro coenzyme F420-0 (R12648, EC 2.7.8.28). Catalysed by LPPG:FO 2-phospho-L-lactate transferase: cofD.

Name of this pathway: Methane metabolism - Kitasatospora dryopteridis KL5
KEGG pathway kdr00680
Class: Metabolism > Energy metabolism

Methane is metabolized principally by methanotrophs and methanogens in the global carbon cycle. Methanotrophs consume methane as the only source of carbon, while methanogens produce methane as a metabolic byproduct. Methylotrophs, which are microorganisms that can obtain energy for growth by oxidizing one-carbon compounds, such as methanol and methane, are situated between methanotrophs and methanogens. Methanogens can obtain energy for growth by converting a limited number of substrates to methane under anaerobic conditions. Three types of methanogenic pathways are known: CO2 to methane, methanol to methane, and acetate to methane. Methanogens use 2-mercaptoethanesulfonate (CoM; coenzyme M) as the terminal methyl carrier in methanogenesis and have four enzymes for CoM biosynthesis. Coenzyme B-Coenzyme M heterodisulfide reductase (Hdr), requiring for the final reaction steps of methanogenic pathway, is divided into two types: cytoplasmic HdrABC in most methanogens and membrane-bound HdrED in Methanosarcina species. In methanotrophs and methyltrophs methane is oxidized to form formaldehyde, which is at the diverging point for further oxidation to CO2 for energy source and assimilation for biosynthesis. There are three pathways that convert formaldehyde to C2 or C3 compounds: serine pathway, ribulose monophosphate pathway, and xylulose monophosphate pathway. The first two pathways are found in prokaryotes and the third is found in yeast. As a special case of methylotrophs, various amines can be used as carbon sources in trimethylamine metabolism.
